DTDP-L-rhamnose biosynthesis in Nocardioides kongjuensis

Class: Carbohydrate biosynthesis. Proteins placed by automatic annotation (unreviewed entries).

Other members. Genes: BJ958_004501 (A0A852RPP9)
